# RNA processing > RNA homeostasis > mRNA deadenylation-dependent decay > mRNA decay factor (PAT1)

Organism: Physcomitrium patens
Source: MapMan bin assignment (MapMan store resource 542)

Genes assigned to this bin (2):
- pp3c8_20970v3.1
- pp3c24_12870v3.1

Identifier: 16.4.3.5
Parent bin: RNA processing > RNA homeostasis > mRNA deadenylation-dependent decay
